# OBART01G29960 targets

Organism: Oryza barthii
Source: PlantRegMap
Method: promoter scan with the factor's binding motif, no further support

Genes with the motif in their promoter (676):
OBART08G04550, OBART08G05400, OBART09G09360, OBART11G18680, OBART11G16790, OBART10G18010, OBART05G07230, OBART08G14140, OBART11G06680, OBART02G34340, OBART05G14400, OBART06G13970, OBART11G08050, OBART07G18500, OBART01G11980, OBART04G22480, OBART06G22970, OBART07G03350, OBART09G10790, OBART07G03250, OBART03G05670, OBART01G03600, EPlOBAG00000002810, EPlOBAG00000002505, OBART10G02230,
OBART06G01410, OBART02G22730, OBART08G16980, OBART07G17470, OBART11G17950, OBART06G22390, OBART02G22010, OBART09G12680, OBART07G02710, OBART09G15340, NTH1, OBART11G00920, OBART08G23620, OBART03G19940, OBART06G03490, EPlOBAG00000001052, OBART02G38020, OBART07G13200, EPlOBAG00000002436, OBART11G01550, OBART12G04330, OBART03G38950, OBART04G02700, EPlOBAG00000000670, EPlOBAG00000002719,
EPlOBAG00000002370, OBART09G11930, OBART02G37850, OBART05G05040, OBART11G05190, OBART08G14270, OBART08G04400, OBART03G07540, OBART03G40940, OBART02G15050, OBART02G09640, OBART03G31480, OBART03G06600, OBART03G03580, OBART01G23290, EPlOBAG00000002510, OBART09G07690, OBART12G04660, OBART03G04000, OBART05G22410, OBART10G13530, OBART02G21260, OBART12G17070, EPlOBAG00000002497, OBART12G01240,
OBART06G21600, OBART09G07660, OBART01G12960, OBART01G09680, OBART07G01780, OBART02G37490, OBART05G02200, OBART07G19780, EPlOBAG00000002066, OBART02G05860, OBART12G17040, EPlOBAG00000002385, OBART02G26710, OBART02G34870, OBART03G20740, OBART05G04470, OBART03G30830, EPlOBAG00000001425, OBART11G08340, OBART01G45830, OBART03G37520, OBART11G04470, OBART03G07700, OBART08G01670, OBART10G17460,
OBART12G16300, OBART05G13330, OBART12G05390, OBART11G23010, OBART05G25180, EPlOBAG00000002226, OBART02G21380, OBART07G04010, OBART09G07220, OBART01G03150, OBART08G03120, OBART05G24020, OBART01G29090, OBART11G11490, OBART10G06120, OBART08G07860, OBART08G14720, OBART12G10570, OBART12G17710, OBART06G25520, OBART08G23500, OBART05G07530, OBART03G41270, OBART04G05930, OBART08G13030,
OBART08G23330, OBART05G02780, OBART02G32350, OBART06G12470, OBART06G15580, OBART12G04630, OBART05G27690, OBART05G22400, OBART04G24610, OBART03G00260, OBART05G15800, OBART12G12920, OBART08G11780, OBART11G21550, OBART01G27290, OBART05G17240, OBART02G08400, EPlOBAG00000002688, OBART11G23330, OBART03G02020, OBART09G05250, OBART12G05060, OBART02G04050, OBART08G07880, OBART02G37810,
OBART07G17850, OBART03G34190, OBART04G08550, OBART11G04340, OBART02G09430, OBART06G13170, OBART12G04670, OBART07G26410, OBART08G19450, OBART12G19630, OBART10G12600, OBART04G25580, OBART03G30210, OBART08G01090, OBART01G29300, OBART07G07220, OBART08G22660, EPlOBAG00000002625, OBART05G19300, OBART12G20180, OBART03G34180, OBART01G42400, OBART07G01070, OBART04G04530, OBART09G05080,
OBART06G25510, EPlOBAG00000001254, OBART01G27310, OBART01G22150, OBART01G08580, OBART09G08110, OBART03G12450, OBART02G23460, OBART04G09660, OBART10G15110, OBART01G02640, OBART08G04990, OBART05G00810, OBART07G23910, OBART05G04690, OBART03G34230, OBART11G18070, OBART01G44570, OBART07G01840, OBART11G02600, OBART05G13350, EPlOBAG00000001037, EPlOBAG00000001511, OBART08G11940, OBART12G17260,
OBART02G25920, OBART11G18060, EPlOBAG00000000866, OBART11G15190, EPlOBAG00000002157, OBART01G11600, OBART11G03230, OBART05G09400, OBART02G34860, OBART11G13410, OBART07G07550, OBART08G05570, OBART06G23170, OBART10G11800, OBART10G17230, EPlOBAG00000002758, OBART12G17080, OBART06G02330, OBART03G01270, OBART02G37130, OBART03G06640, OBART01G01240, OBART03G26340, OBART09G14610, OBART02G23510,
OBART08G14770, OBART07G12950, OBART10G14260, OBART07G05900, OBART03G18760, OBART02G13830, OBART03G07230, OBART11G20260, OBART08G03450, OBART07G27210, OBART03G37010, EPlOBAG00000000143, OBART03G23540, OBART04G18320, OBART05G05190, OBART02G04010, OBART02G22130, OBART03G16760, OBART03G17990, OBART03G09190, OBART04G26880, OBART02G31810, OBART05G17200, OBART07G23930, OBART02G27700,
OBART06G14670, OBART06G04880, OBART04G07770, OBART05G04600, OBART08G23400, OBART12G17980, OBART12G09990, OBART03G08650, OBART04G27770, OBART08G05770, OBART11G20840, OBART02G20400, OBART11G14410, OBART11G05410, OBART04G25820, OBART11G11680, OBART11G08990, OBART12G14540, OBART01G44610, OBART01G21160, OBART05G14500, OBART06G13430, OBART05G20060, OBART12G13250, OBART11G04880,
OBART11G12260, OBART01G36930, OBART02G31800, OBART10G17280, EPlOBAG00000000495, OBART01G23450, OBART03G06660, OBART11G19790, EPlOBAG00000001544, EPlOBAG00000002069, NBP35, OBART03G08660, OBART03G26540, OBART12G15230, EPlOBAG00000002577, OBART12G02210, OBART12G15560, OBART01G43920, OBART01G12440, OBART01G37800, OBART11G19360, OBART06G16530, OBART05G01910, OBART10G17300, OBART04G22080,
OBART03G25100, OBART11G10790, OBART11G05180, OBART08G11140, OBART12G05380, OBART12G15900, OBART06G24340, OBART10G12800, OBART02G34190, OBART11G16530, OBART11G04060, OBART09G15700, OBART04G17010, OBART05G10750, OBART02G34400, OBART06G24460, EPlOBAG00000002630, OBART04G01730, OBART07G18700, OBART12G11210, OBART01G02420, OBART05G08240, OBART11G09080, OBART04G21880, OBART08G08690,
OBART06G02220, OBART07G23430, EPlOBAG00000002163, OBART06G09460, OBART04G10190, OBART05G14840, OBART04G07490, OBART02G28140, OBART02G11090, OBART07G01910, OBART09G13490, OBART06G26390, OBART03G00700, OBART12G19980, OBART05G08380, OBART06G08410, OBART03G22060, OBART02G12000, OBART12G13040, OBART03G02400, OBART07G16730, OBART04G25140, OBART09G05690, OBART01G35030, OBART02G00790,
OBART07G18690, OBART06G16500, OBART01G42480, OBART07G20140, EPlOBAG00000002776, OBART10G08730, OBART07G00210, OBART02G18900, OBART10G09820, OBART04G06440, OBART12G11550, OBART11G08360, OBART02G22460, OBART01G39730, OBART09G10360, OBART06G21930, OBART11G15690, OBART04G02740, OBART12G02510, OBART12G18810, OBART02G27180, OBART12G18170, OBART10G18570, OBART01G21480, OBART05G09580,
OBART07G05650, OBART01G21470, OBART07G16200, OBART01G20630, OBART10G03100, OBART06G10720, OBART04G19030, OBART04G01680, OBART04G26270, OBART12G01360, OBART09G03050, OBART08G00080, OBART04G27940, OBART01G42660, OBART11G17480, OBART01G22840, OBART06G10680, OBART02G17570, OBART12G05990, OBART03G26690, OBART08G03560, OBART11G15290, OBART10G08700, OBART10G17500, OBART12G12300,
OBART12G08170, OBART03G04950, OBART05G16230, OBART06G17380, OBART08G22290, OBART01G21800, OBART06G05150, OBART11G16930, OBART09G20190, OBART11G11390, OBART12G03510, OBART11G06220, OBART09G16160, OBARTa0044N24.18-1, OBART01G42390, OBART02G07580, EPlOBAG00000000983, EPlOBAG00000002745, OBART02G04450, OBART03G16560, OBART01G31540, OBART01G10620, OBART09G16380, OBART04G23420, OBART12G07160,
OBART01G08970, OBART05G12250, OBART12G15680, OBART07G23470, OBART11G14920, OBART02G23090, OBART08G22280, OBART08G01440, OBART08G17950, OBART10G01350, OBART08G20820, OBART11G12890, EPlOBAG00000002626, OBART07G01940, OBART12G04180, OBART03G37200, OBART02G32370, OBART02G09520, OBART07G18170, OBART06G13520, OBART07G01930, OBART04G01110, OBART01G34780, OBART03G03430, OBART08G12590,
OBART04G00320, OBART11G20740, OBART08G04350, OBART11G17000, OBART03G39610, OBART09G07100, OBART02G05070, OBART03G06330, OBART09G07500, OBART09G14890, OBART06G13980, OBART01G34460, OBART02G32510, OBART01G19370, OBART05G11690, EPlOBAG00000002416, OBART10G00020, OBART04G12890, EPlOBAG00000000471, OBART06G01830, OBART09G03200, OBART05G14660, OBART01G09580, OBART11G14560, OBART01G13490,
OBART04G02390, OBART04G02730, OBART09G06600, OBART11G03650, OBART01G30320, OBART07G05020, OBART06G07840, OBART12G13220, OBART09G04120, OBART02G07760, OBART01G14870, OBART08G06820, OBART09G11070, OBART03G26910, OBART07G21220, OBART04G23540, OBART03G34720, EPlOBAG00000002629, OBART07G07830, OBART08G20380, OBART03G26780, OBART07G16810, OBART05G23950, OBART03G25780, OBART05G02870,
OBART09G20200, OBART02G21550, OBART11G23480, OBART10G02030, OBART12G20220, OBART09G01090, OBART03G32980, OBART02G00390, OBART02G12990, OBART03G37480, OBART04G25290, OBART12G13030, OBART02G01710, EPlOBAG00000000011, OBART10G18070, OBART08G21810, OBART12G20030, OBART12G20170, OBART02G06400, OBART08G02980, OBART06G09800, OBART06G04370, OBART05G13370, OBART05G20220, EPlOBAG00000002498,
OBART07G06270, OBART01G14140, OBART06G12100, EPlOBAG00000001041, OBART06G05160, OBART09G19040, OBART01G39180, OBART11G04450, OBART06G00550, OBART01G10090, EPlOBAG00000001379, OBART01G03000, OBART03G10630, OBART04G13400, OBART12G14470, OBART05G00070, OBART01G29190, OBART12G08390, OBART11G21490, OBART08G10660, OBART06G26780, OBART04G17670, OBART04G00770, OBART04G12860, OBART02G16500,
OBART07G19110, OBART10G19820, OBART03G08390, OBART04G21250, EPlOBAG00000002489, OBART03G24370, OBART10G00060, OBART03G34730, EPlOBAG00000000323, OBART12G12320, OBART05G00670, OBART07G03020, OBART02G05100, OBART05G17350, OBART05G00990, EPlOBAG00000002787, OBART09G00120, OBART03G19230, OBART02G33070, OBART11G00250, OBART05G01540, OBART07G17590, OBART05G14170, OBART06G12310, OBART02G08620,
OBART06G01840, OBART11G20390, OBART09G19840, OBART02G17110, OBART10G01340, OBART11G06740, OBART02G03010, OBART05G06840, OBART01G10040, OBART05G00680, OBART05G27510, OBART05G04620, OBART04G02230, OBART11G11230, OBART02G20510, OBART01G08600, OBART08G02740, OBART07G14840, OBART01G35840, OBART08G00050, OBART03G07530, OBART08G20840, OBART05G25920, OBART01G17830, OBART10G10450,
OBART05G00800, OBART05G09090, OBART01G05960, OBART02G15860, OBART03G37960, OBART01G13370, OBART11G03310, OBART07G00420, OBART05G23160, OBART07G14710, OBART10G09790, OBART01G18000, OBART07G19310, OBART09G08430, EPlOBAG00000002748, OBART03G06550, OBART01G01080, OBART09G10780, OBART03G20170, OBART12G04740, OBART12G18820, OBART03G20200, OBART12G11560, OBART02G35440, OBART01G42310,
OBART07G09720, OBART11G08680, OBART02G36520, OBART05G15110, OBART01G44840, OBART02G11290, OBART04G17410, OBART02G22160, OBART08G05020, OBART06G02230, OBART08G20810, OBART07G03270, OBART05G17430, OBART06G24080, OBART10G11140, OBART03G29850, OBART02G10630, OBART05G04000, OBART04G16340, OBART02G00150, OBART01G04260, OBART08G04460, OBART08G15140, OBART03G16040, OBART08G21900,
OBART01G20030, OBART09G11000, OBART06G22870, OBART10G08020, EPlOBAG00000002799, OBART10G05530, OBART06G11100, OBART11G11800, OBART03G20400, OBART07G23310, EPlOBAG00000001179, OBART03G32560, OBART11G08730, OBART04G09330, OBART03G29750, OBART03G39000, OBART06G09810, OBART05G14030, OBART11G04520, OBART03G39960, OBART04G02760, OBART08G05480, OBART09G04340, OBART05G16020, OBART03G41640,
OBART01G00660
